TGFB2: predicted functional interactions
Reactome functional interaction network. Organism: Homo sapiens.

- TGFB2 has a predicted functional interaction (classifier score) with BMP2 (0.93), BMP7 (0.88), BMPR1A (0.90), TGFB3 (0.89).